Phenylalanine, tyrosine and tryptophan biosynthesis in Gardnerella sp. DNF01162
Subsystem of 1973155.3 (emmamglass/bacterialvaginosis_interactions), a genome-scale metabolic model of Gardnerella sp. DNF01162. It holds 16 reactions and 13 genes.
The model file names no subsystems; reactions are grouped by the subsystem or pathway that their identifiers have in BiGG, VMH, KEGG or MetaCyc, so a group may be only a fragment of its pathway.
Gene identifiers with a prefix, such as gva:HMPREF0424_0911, appear to be sequence matches in KEGG and can belong to other species.

1. Shikimate 5-Dehydrogenase, EC 1.1.1.25, 1.1.1.282
   Shikimate + NADP ⇌ 3-Dehydroshikimate + NADPH + H+  (cytosol)
   Genes: gva:HMPREF0424_0911

2. 3-DEHYDROQUINATE-DEHYDRATASE-RXN, EC 4.2.1.10
   5-Dehydroquinate ⇌ H2O + 3-Dehydroshikimate  (cytosol)
   Genes: gva:HMPREF0424_0381

3. L-Arogenate hydro-lyase (decarboxylating), EC 4.2.1.51, 4.2.1.91
   Pretyrosine + H+ → L-Phenylalanine + H2O + CO2  (cytosol)
   Genes: gva:HMPREF0424_0482 or bbay:A4V04_08065 or vfi:VF_1270

4. Dahpsyn-Rxn.N, EC 2.5.1.54, 4.1.2.15
   H2O + Phosphoenolpyruvate + D-Erythrose4-phosphate → DAHP + Phosphate  (cytosol)
   Genes: gva:HMPREF0424_0218

5. 3-Dehydroquinate-Synthase-Rxn.D, EC 4.2.3.4
   DAHP → 5-Dehydroquinate + Phosphate  (cytosol)
   Genes: gva:HMPREF0424_0380

6. ATP:shikimate 3-phosphotransferase, EC 2.7.1.71
   ATP + Shikimate ⇌ ADP + H+ + 3-phosphoshikimate  (cytosol)
   Genes: gva:HMPREF0424_0380

7. 3-Phosphoshikimate 1-Carboxyvinyltransferase, EC 2.5.1.19
   3-phosphoshikimate + Phosphoenolpyruvate → 5-O--1-Carboxyvinyl-3-phosphoshikimate + Phosphate  (cytosol)
   Genes: gva:HMPREF0424_0622

8. Chorismate Synthase, EC 4.2.3.5
   5-O--1-Carboxyvinyl-3-phosphoshikimate → Phosphate + Chorismate  (cytosol)
   Genes: gva:HMPREF0424_0379

9. Chorismate Mutase, EC 5.4.99.5
   Chorismate → Prephenate  (cytosol)
   Genes: gva:HMPREF0424_0482 or gva:HMPREF0424_0113

10. Prephenate Dehydrogenase, EC 1.3.1.12
   Prephenate + NAD → p-hydroxyphenylpyruvate + NADH + CO2  (cytosol)
   Genes: gva:HMPREF0424_0483

11. Prephenate Dehydratase, EC 4.2.1.51, 4.2.1.91
   H+ + Prephenate → H2O + CO2 + Phenylpyruvate  (cytosol)
   Genes: gva:HMPREF0424_0482 or bbay:A4V04_08065 or vfi:VF_1270

12. ANPRT, EC 2.4.2.18
   Anthranilate + PRPP → N-5-phosphoribosyl-anthranilate + PPi + H+  (cytosol)
   Genes: daa:AKL17_1428

13. N-(5-Phospho-beta-D-ribosyl)anthranilate ketol-isomerase, EC 5.3.1.24
   N-5-phosphoribosyl-anthranilate ⇌ 1-(2-carboxyphenylamino)-1-deoxyribulose 5-phosphate  (cytosol)

14. 1-(2-Carboxyphenylamino)-1-Deoxy-D-Ribulose-5-Phosphate Carboxy-Lyase(Cyclizing), EC 4.1.1.48
   1-(2-carboxyphenylamino)-1-deoxyribulose 5-phosphate + H+ → H2O + CO2 + Indoleglycerol phosphate  (cytosol)

15. (1S,2R)-1-C-(Indol-3-Yl)Glycerol 3-Phosphate D-Glyceraldehyde-3-Phosphate-Lyase, EC 4.1.2.8, 4.2.1.20
   Indoleglycerol phosphate ⇌ indol + Glyceraldehyde3-phosphate  (cytosol)
   Genes: gva:HMPREF0424_1349

16. L-Serine hydro-lyase (adding indoleglycerol-phosphate), EC 4.2.1.122, 4.2.1.20
   L-Serine + indol → L-Tryptophan + H2O  (cytosol)
   Genes: gva:HMPREF0424_1349